N-glycan degradation in Sporothrix schenckii ATCC 58251

Class: Glycan metabolism. Proteins placed by automatic annotation (unreviewed entries).

Other members. Genes: HMPREF1624_07401 (U7PNJ2), HMPREF1624_06236 (U7PQC3), HMPREF1624_00798 (U7Q3P8)
